Lipoprotein biosynthesis (N-acyl transfer) in Novosphingobium malaysiense

Class: Protein modification. Proteins placed by automatic annotation (unreviewed entries).

Member: apolipoprotein N-acyltransferase (EC 2.3.1.269). Genes: lnt (LK12_20505, A0A0B1ZJI4)
  N-terminal S-1,2-diacyl-sn-glyceryl-L-cysteinyl-[lipoprotein] + a glycerophospholipid = N-acyl-S-1,2-diacyl-sn-glyceryl-L-cysteinyl-[lipoprotein] + a 2-acyl-sn-glycero-3-phospholipid + H(+) [RHEA:48228]
